A KEGG organism pathway
Organism: Microbacterium sufflavum (Prokaryotes > Bacteria > Actinomycetota > Microbacterium)
Derived from the reference map by orthology, which does not show that the pathway is active here.
Only part of this genome's gene assignments is listed here.

## Genes
  flgK (KV394_09565): flagellar hook-associated protein 1 [K02396]
  flgL (KV394_09570): flagellar hook-associated protein 3 FlgL [K02397]
  KV394_09415: EscU/YscU/HrcU family type III secretion system export apparatus switch protein [K02401]
  fliD (KV394_09545): flagellar hook-associated protein 2 [K02407]
  fliE (KV394_09520): flagellar hook-basal body complex protein FliE [K02408]
  fliF (KV394_09515): flagellar M-ring protein FliF [K02409]
  fliG (KV394_09510): flagellar motor switch protein FliG [K02410]
  fliN (KV394_09440): flagellar motor switch protein FliN [K02417]
  fliP (KV394_09430): flagellar biosynthesis protein FliP [K02419]
  fliQ (KV394_09425): flagellar biosynthesis protein FliQ [K02420]
  fliS (KV394_09540): flagellar secretion chaperone FliS [K02422]
  KV394_00825: amino acid ABC transporter substrate-binding protein [K02424]

Name of this pathway: Flagellar assembly - Microbacterium sufflavum
KEGG pathway msuf02040
Class: Cellular Processes > Cell motility
